A KEGG organism pathway
Organism: Sander lucioperca (pikeperch) (Eukaryotes > Animals > Fishes > other Teleostei)
Projected from a reference pathway through KEGG orthologs, so not all of it need apply to this organism.

Reaction sequence 1:
(1) Pantothenate => D-4'-Phosphopantothenate. ATP + Pantothenate <=> ADP + D-4'-Phosphopantothenate (R03018, EC 2.7.1.33). Catalysed by type II pantothenate kinase: pank2 (116057505), pank1a (116061616).
(2) D-4'-Phosphopantothenate => (R)-4'-Phosphopantothenoyl-L-cysteine. ATP + D-4'-Phosphopantothenate + L-Cysteine <=> AMP + Diphosphate + (R)-4'-Phosphopantothenoyl-L-cysteine (R04230, EC 6.3.2.51). Catalysed by phosphopantothenate---cysteine ligase (ATP): ppcs (116051408).
(3) (R)-4'-Phosphopantothenoyl-L-cysteine => Pantetheine 4'-phosphate. (R)-4'-Phosphopantothenoyl-L-cysteine <=> Pantetheine 4'-phosphate + CO2 (R03269, EC 4.1.1.36). Catalysed by phosphopantothenoylcysteine decarboxylase: ppcdc (116038736).
(4) Pantetheine 4'-phosphate <=> Dephospho-CoA. ATP + Pantetheine 4'-phosphate <=> Diphosphate + Dephospho-CoA (R03035, EC 2.7.7.3). Catalysed by phosphopantetheine adenylyltransferase / dephospho-CoA kinase: coasy (116061233).
(5) Dephospho-CoA => CoA. ATP + Dephospho-CoA <=> ADP + CoA (R00130, EC 2.7.1.24). Catalysed by dephospho-CoA kinase: dcakd (116061237); phosphopantetheine adenylyltransferase / dephospho-CoA kinase: coasy.

Reaction sequence 2:
(1) Uracil <=> 5,6-Dihydrouracil. 5,6-Dihydrouracil + NADP+ <=> Uracil + NADPH + H+ (R00978, EC 1.3.1.2). Catalysed by dihydropyrimidine dehydrogenase (NADP+): dpydb (116057757).
(2) 5,6-Dihydrouracil => 3-Ureidopropionate. 5,6-Dihydrouracil + H2O <=> 3-Ureidopropionate (R02269, EC 3.5.2.2). Catalysed by dihydropyrimidinase: dpys (116066551).
(3) 3-Ureidopropionate => beta-Alanine. 3-Ureidopropionate + H2O <=> beta-Alanine + CO2 + Ammonia (R00905, EC 3.5.1.6). Catalysed by beta-ureidopropionase: upb1 (116050515).
(4) New starting compound: Thymine => (R)-5,6-Dihydrothymine. (R)-5,6-Dihydrothymine + NADP+ <=> Thymine + NADPH + H+ (R01415, EC 1.3.1.2). Catalysed by dihydropyrimidine dehydrogenase (NADP+): dpydb.
(5) (R)-5,6-Dihydrothymine => (R)-3-Ureidoisobutyrate. (R)-5,6-Dihydrothymine + H2O <=> (R)-3-Ureidoisobutyrate (R03055, EC 3.5.2.2). Catalysed by dihydropyrimidinase: dpys.
(6) (R)-3-Ureidoisobutyrate => (R)-3-Amino-2-methylpropanoate. (R)-3-Ureidoisobutyrate + H2O <=> (R)-3-Amino-2-methylpropanoate + CO2 + Ammonia (R04666, EC 3.5.1.6). Catalysed by beta-ureidopropionase: upb1.

Further reactions:
* L-Valine <=> 3-Methyl-2-oxobutanoic acid. L-Valine + 2-Oxoglutarate <=> 3-Methyl-2-oxobutanoic acid + L-Glutamate (R01214, EC 2.6.1.42). Catalysed by branched-chain amino acid aminotransferase: bcat1 (116054781), bcat2 (116063826).
* L-Aspartate => beta-Alanine. L-Aspartate <=> beta-Alanine + CO2 (R00489, EC 4.1.1.11). Catalysed by sulfinoalanine decarboxylase / aspartate 1-decarboxylase: csad (116038444).
* 3-Aminopropanal => beta-Alanine. 3-Aminopropanal + NAD+ + H2O <=> beta-Alanine + NADH + H+ (R00904, EC 1.2.1.3). Catalysed by aldehyde dehydrogenase (NAD+): aldh3a2b (116037051), 116040311, 116040325, aldh16a1 (116063902), 116066639.
* Pantetheine 4'-phosphate <=> Dephospho-CoA. Dephospho-CoA + H2O <=> Pantetheine 4'-phosphate + AMP (R03036, EC 3.6.1.9). Catalysed by ectonucleotide pyrophosphatase/phosphodiesterase family member 1/3: 116055710, enpp1 (116066424).
* CoA + Apo-[acyl-carrier protein] => Acyl-carrier protein + Adenosine 3',5'-bisphosphate. CoA + Apo-[acyl-carrier protein] <=> Adenosine 3',5'-bisphosphate + Acyl-carrier protein (R01625, EC 2.7.8.-). Catalysed by 4'-phosphopantetheinyl transferase: aasdhppt (116048254).
* Pantetheine => Pantetheine 4'-phosphate. ATP + Pantetheine <=> ADP + Pantetheine 4'-phosphate (R02971, EC 2.7.1.33). Catalysed by type II pantothenate kinase: pank2, pank1a.
* N-((R)-Pantothenoyl)-L-cysteine => (R)-4'-Phosphopantothenoyl-L-cysteine. ATP + N-((R)-Pantothenoyl)-L-cysteine <=> ADP + (R)-4'-Phosphopantothenoyl-L-cysteine (R04391, EC 2.7.1.33). Catalysed by type II pantothenate kinase: pank2, pank1a.

The pathway described above: Pantothenate and CoA biosynthesis - Sander lucioperca (pikeperch)
KEGG pathway sluc00770
Class: Metabolism > Metabolism of cofactors and vitamins

Modules complete in this genome:
* Pyrimidine degradation, uracil => beta-alanine, thymine => 3-aminoisobutanoate (M00046)
* Coenzyme A biosynthesis, pantothenate => CoA (M00120)
